FoF1-type ATP synthase in Malacoplasma penetrans HF-2

Genome GCF_000011225.1 (Mycoplasmota); 8 of 12 orthologous groups present.

- AtpA, FoF1-type ATP synthase, alpha subunit (COG0056; EC 7.1.2.2): MYPE_RS00300 (WP_011076886.1, 513 aa)
- AtpD, FoF1-type ATP synthase, beta subunit (COG0055; EC 7.1.2.2): MYPE_RS00310 (WP_011076888.1, 489 aa)
- AtpG, FoF1-type ATP synthase, gamma subunit (COG0224; EC 7.1.2.2): MYPE_RS00305 (WP_011076887.1, 286 aa)
- AtpH, FoF1-type ATP synthase, delta subunit (COG0712; EC 7.1.2.2): MYPE_RS00295 (WP_011076885.1, 188 aa)
- AtpC, FoF1-type ATP synthase, epsilon subunit (COG0355; EC 7.1.2.2): MYPE_RS00315 (WP_011076889.1, 135 aa)
- AtpB, FoF1-type ATP synthase, membrane subunit a (COG0356; EC 7.1.2.2): MYPE_RS00280 (WP_011076882.1, 302 aa)
- AtpF, FoF1-type ATP synthase, membrane subunit b or b' (COG0711; EC 7.1.2.2): MYPE_RS00290 (WP_011076884.1, 195 aa)
- AtpE, FoF1-type ATP synthase, membrane subunit c/Archaeal/vacuolar-type H+-ATPase, subunit K (COG0636; EC 7.1.2.2): MYPE_RS00285 (WP_011076883.1, 78 aa)
Not found in this genome: AtpI (COG3312), AtpZ (COG5336), Atp1 (COG5756), AtpR (COG5757)
